Path2Models BMID000000142146: Isoquinoline alkaloid biosynthesis
Organism: Thiomonas sp. (strain 3As)
2 reactions and 2 genes.
The model assigns no subsystems; reactions are grouped by the KEGG pathway of their KEGG reaction, so a group may be only a fragment of its pathway. Arrows are two-way because the pipeline did not curate directions.

- 2-oxoglutarate + L-tyrosine zwitterion <-> 3-(4-hydroxyphenyl)pyruvate + L-glutamate in the intracellular. L-tyrosine:2-oxoglutarate aminotransferase (EC 2.6.1.1, 2.6.1.5, 2.6.1.57, 2.6.1.9), encoded by hisC or hisC or THI_RS10475.
- H(+) + H2O + dioxygen + L-tyrosine zwitterion <-> H(+) + NH4(+) + 3-(4-hydroxyphenyl)pyruvate + hydrogen peroxide in the intracellular. L-Tyrosine:oxygen oxidoreductase (deaminating) (EC 1.4.3.2), encoded by hisC or THI_RS10475 or hisC.